L-serine biosynthesis in Arenimonas terrae

Class: Amino-acid biosynthesis. Proteins placed by automatic annotation (unreviewed entries).

Sub-pathway: L-serine from 3-phospho-D-glycerate
Step 1 of 3: phosphoglycerate dehydrogenase (EC 1.1.1.95); 2-oxoglutarate reductase (EC 1.1.1.399). Genes: E1B00_05835 (A0A5C4RVJ2)
  (2R)-3-phosphoglycerate + NAD(+) = 3-phosphooxypyruvate + NADH + H(+) [RHEA:12641]
  (R)-2-hydroxyglutarate + NAD(+) = 2-oxoglutarate + NADH + H(+) [RHEA:49612]
Step 2 of 3: phosphoserine transaminase (EC 2.6.1.52). Genes: serC (E1B00_02190, A0A5C4RVC3)
  O-phospho-L-serine + 2-oxoglutarate = 3-phosphooxypyruvate + L-glutamate [RHEA:14329]
  4-(phosphooxy)-L-threonine + 2-oxoglutarate = (R)-3-hydroxy-2-oxo-4-phosphooxybutanoate + L-glutamate [RHEA:16573]
